# Mycolic acid biosynthesis - Actinomyces slackii
KEGG pathway asla00074
Organism: Actinomyces slackii (Prokaryotes > Bacteria > Actinomycetota > Actinomyces)
Derived from the reference map by orthology, which does not show that the pathway is active here.
Class: Metabolism > Lipid metabolism

Mycolic acids are alpha-alkyl, beta-hydroxy long-chain fatty acids, which are essential components of the cell walls of mycobacteria and related bacteria such as Nocardia and Rhodococcus. The structures of mycolic acids are composed of a meromycolic chain and an alpha-branch. Functional groups and carbon chain lengths vary depending on the genus, species and strain levels of bacteria. Corynebacteria also synthesize mycolic acids, called corynomycolic acids, which are shorter and less modified than mycobacterial mycolic acids. In mycobacteria, the biosynthetic pathway starts with de novo synthesis and elongation of fatty acids by FAS I and FAS II, respectively. FAS II products undergo further elongation, desaturation and modification to produce meromycolic acids, while carboxylation of very-long-chain acyl-CoA further elongated by FAS I yields carboxyacyl-CoA (alpha-branch). Mycolic beta-ketoester formed by condensation of the activated meromycolic chain and the carboxylated acyl chain, upon reduction, leads to the mature mycolate, TMM (trehalose monomycolate). Mycolyltransferase (Ag85) then catalyzes the transfer of a mycolate from TMM to the cell wall arabinogalactan and to other TMMs to form mAGP and TDM (trehalose dimycolate), respectively.

## Reactions
Acetyl-CoA => Malonyl-CoA. ATP + Acetyl-CoA + HCO3- <=> ADP + Orthophosphate + Malonyl-CoA (R00742, EC 6.4.1.2). Catalysed by acetyl-CoA/propionyl-CoA/long-chain acyl-CoA carboxylase, biotin carboxylase, biotin carboxyl carrier protein: accC (NCTC11923_01938).
Malonyl-CoA + Acyl-carrier protein => Malonyl-[acyl-carrier protein]. Malonyl-CoA + Acyl-carrier protein <=> CoA + Malonyl-[acyl-carrier protein] (R01626, EC 2.3.1.-). Catalysed by fatty acid synthase, bacteria type: fabF_1 (NCTC11923_01936).
Long-chain trans-2-enoyl-[acyl-carrier protein] => Long-chain acyl-[acyl-carrier protein]. Long-chain acyl-[acyl-carrier protein] + NAD+ <=> Long-chain trans-2-enoyl-[acyl-carrier protein] + NADH + H+ (R13261, EC 1.3.1.118). Catalysed by meromycolic acid enoyl-[acyl-carrier protein] reductase: inhA (NCTC11923_01677).
Very-long-chain trans-2-enoyl-[acyl-carrier protein] => Very-long-chain acyl-[acyl-carrier protein]. Very-long-chain acyl-[acyl-carrier protein] + NAD+ <=> Very-long-chain trans-2-enoyl-[acyl-carrier protein] + NADH + H+ (R13265, EC 1.3.1.118). Catalysed by meromycolic acid enoyl-[acyl-carrier protein] reductase: inhA.
Ultra-long-chain mono-unsaturated trans-2-enoyl-[acyl-carrier protein] => Ultra-long-chain mono-unsaturated acyl-[acyl-carrier protein]. Ultra-long-chain mono-unsaturated acyl-[acyl-carrier protein] + NAD+ <=> Ultra-long-chain mono-unsaturated trans-2-enoyl-[acyl-carrier protein] + NADH + H+ (R13269, EC 1.3.1.118). Catalysed by meromycolic acid enoyl-[acyl-carrier protein] reductase: inhA.
Ultra-long-chain di-unsaturated trans-2-enoyl-[acyl-carrier protein] => Ultra-long-chain di-unsaturated acyl-[acyl-carrier protein]. Ultra-long-chain di-unsaturated acyl-[acyl-carrier protein] + NAD+ <=> Ultra-long-chain di-unsaturated trans-2-enoyl-[acyl-carrier protein] + NADH + H+ (R13273, EC 1.3.1.118). Catalysed by meromycolic acid enoyl-[acyl-carrier protein] reductase: inhA.
Very-long-chain acyl-CoA => Very-long-chain alpha-carboxyacyl-CoA. ATP + Very-long-chain acyl-CoA + HCO3- <=> ADP + Orthophosphate + Very-long-chain alpha-carboxyacyl-CoA (R13256, EC 6.4.1.-). Catalysed by acetyl-CoA/propionyl-CoA/long-chain acyl-CoA carboxylase, biotin carboxylase, biotin carboxyl carrier protein: accC.
Apo-[acyl-carrier protein] => Acyl-carrier protein. CoA + Apo-[acyl-carrier protein] <=> Adenosine 3',5'-bisphosphate + Acyl-carrier protein (R01625, EC 2.7.8.7). Catalysed by holo-[acyl-carrier protein] synthase: acpS_1 (NCTC11923_01083), acpS_2 (NCTC11923_01934).
